allantoin degradation to ureidoglycolate II (ammonia producing)

Organism: Zea mays M37W
Source: MaizeGDB_E2P2_M37W E2P2 pathway table (computationally predicted pathway/genome database)

Reaction steps:
1. (S)-(+)-allantoin [out] + H+ [out] => (S)-(+)-allantoin [in] + H+ [in] (TRANS-RXN0-444; location: inner membrane (sensu Gram-negative Bacteria))
   no enzyme is linked to this step in the database
2. (S)-(+)-allantoin + H2O => H+ + allantoate (EC 3.5.2.5; ALLANTOINASE-RXN)
   enzyme: allantoinase, encoded by Zm00032ab141230, Zm00032ab390880, Zm00032ab453730
3. 2 H+ + allantoate + H2O => (S)-ureidoglycine + ammonium + CO2 (EC 3.5.3.9; ALLANTOATE-DEIMINASE-RXN)
   enzyme: allantoate deiminase, encoded by Zm00032ab406550
4. (S)-ureidoglycine + H2O => (S)-ureidoglycolate + ammonium (EC 3.5.3.26; URUR-RXN)
   enzyme: (S)-ureidoglycine aminohydrolase, encoded by Zm00032ab336960

Genes (5): Zm00032ab141230, Zm00032ab390880, Zm00032ab453730, Zm00032ab406550, Zm00032ab336960

Identifier: PWY-5698
Pathway class: Allantoin Degradation
Part of: allantoin degradation to glyoxylate II
Evidence in the reference record: experimental

Summary (from the reference record of this pathway):
Many organisms that degrade (S)-(+)-allantoin do so with the concomitant production of ammonia. There are two steps in which ammonia can form during allantoin degradation, and the first of them is the conversion of allantoate to (S)-ureidoglycolate by the enzyme allantoate amidohydrolase, which occurs via the intermediate a (-)-ureidoglycine. Other organisms can perform this conversion in a single step with production of urea (see allantoin degradation to ureidoglycolate I (urea producing)).
